Phospholipid metabolism in Oceanospirillum sediminis

Class: Lipid metabolism. Proteins placed by automatic annotation (unreviewed entries).

Member: phosphate acyltransferase (EC 2.3.1.274). Genes: plsX (H4O21_12740, A0A839IQF6)
  a fatty acyl-[ACP] + phosphate = an acyl phosphate + holo-[ACP] [RHEA:42292]
